FOXP3 in COVID-19
Organism: Mus musculus. WikiPathways WP5063.
This pathway was inferred from Homo sapiens pathway WP5063.gpml (WP5063_r20260614072000) with a 93.0% conversion rate.
Classified as: disease pathway; regulatory T cell; COVID-19; T cell; professional antigen presenting cell

This pathways shows the role of FOXP3 in T cells in relation to Covid-19 severity.

Steps of the pathway (the order is not curated; it follows the arrows of the diagram):
1. (MHC-II alpha, MHC-II beta) binds TCR
2. cell leads to cell
3. (Cd86, Cd80) binds Cd28 (PMID 15467723)
4. Il6 binds Il6st:Il6ra complex
5. Il6st:Il6ra complex stimulates Stat3 [nucleus] (PMID 16648838)
6. Stat3 [nucleus] inhibits (Stat5a, Stat5b)
7. (Stat5a, Stat5b) stimulates Foxp3 [nucleus]
8. Foxp3 [nucleus] -> Foxp3 (transcription/translation) (stimulated by Il2rb:Il2ra:Il2rg complex, Foxp3; PMID 26215792, 29456534)
9. Foxp3 inhibits Il2
10. Foxp3 inhibits Il7r
11. Il2 binds Il2rb:Il2ra:Il2rg complex
12. Il6st:Il6ra complex stimulates Stat3 [nucleus]
13. Foxp3 [nucleus] -> Foxp3 (transcription/translation) (stimulated by Foxp3, Il2rb:Il2ra:Il2rg complex; PMID 30076771, 26215792, 29456534)
14. Foxp3 inhibits Il2 (PMID 26215792, 12522256)

Gene products (15): Cd86, Il6st, Il6ra, Cd28, Cd80, Il2rb, Foxp3, Il2ra, Il6, Stat3, Il7r, Il2rg, Il2, Stat5a, Stat5b

Diagram labels: Antigen presenting cell; CD4+ T-cell; No specific interaction yet; Hyperactivated T cell; Regulatory T cell; Mild
References:
- A Shimizu et al. (1986) Structure and function of the interleukin 2 receptor: affinity conversion model Immunological reviews. PMID 3091479
- M Ono et al. (2016) Controversies concerning thymus-derived regulatory T cells: fundamental issues and a new perspective Immunology & Cell biology. PMID 26215792
- S Hori et al. (2003) Control of regulatory T cell development by the transcription factor Foxp3 Science. PMID 12522256
- E Bettelli et al. (2006) Reciprocal developmental pathways for the generation of pathogenic effector TH17 and regulatory T cells Nature. PMID 16648838
- H Shi et al. (2020) The inhibition of IL-2/IL-2R gives rise to CD8 + T cell and lymphocyte decrease through JAK1-STAT5 in critical patients with COVID-19 pneumonia Cell death and disease. PMID 32513989
- K Freudenberg et al. (2018) Critical Role of TGF-β and IL-2 Receptor Signaling in Foxp3 Induction by an Inhibitor of DNA Methylation Frontiers in Immunology. PMID 29456534
- C Huang et al. (2020) Clinical features of patients infected with 2019 novel coronavirus in Wuhan, China Lancet. PMID 31986264
- D Bending et al. (2019) From stability to dynamics: understanding molecular mechanisms of regulatory T cells through Foxp3 transcriptional dynamics Clinical and experimental immunology. PMID 30076771
- C Orabona et al. (2004) CD28 induces immunostimulatory signals in dendritic cells via CD80 and CD86 Nature immunology. PMID 15467723
- B Kalfaoglu et al. (2020) T-Cell Hyperactivation and Paralysis in Severe COVID-19 Infection Revealed by Single-Cell Analysis Frontiers in Immunology. PMID 33178221